A KEGG organism pathway
Organism: Micromonospora maris (Prokaryotes > Bacteria > Actinomycetota > Micromonospora)
Projected from a reference pathway through KEGG orthologs, so not all of it need apply to this organism.

Genes
  VAB18032_22850: aaa atpase central domain protein [K13527]
  VAB18032_22825: proteasome subunit alpha [K03432; EC 3.4.25.1]
  VAB18032_22830: 20S proteasome a and b subunits [K03433; EC 3.4.25.1]
  VAB18032_13340: 20S proteasome subunit A/B [K03433; EC 3.4.25.1]

Name of this pathway: Proteasome - Micromonospora maris
KEGG pathway vma03050
Class: Genetic Information Processing > Folding, sorting and degradation
